FMN biosynthesis in Salinibacillus xinjiangensis

Class: Cofactor biosynthesis. Proteins placed by automatic annotation (unreviewed entries).

Sub-pathway: FMN from riboflavin (ATP route)
Step 1 of 1: riboflavin kinase (EC 2.7.1.26); FAD synthase (EC 2.7.7.2). Genes: ribF (GH754_03310, A0A6G1X2Y9)
  riboflavin + ATP = FMN + ADP + H(+) [RHEA:14357]
  FMN + ATP + H(+) = FAD + diphosphate [RHEA:17237]
